FMN biosynthesis in Glossina brevipalpis

Class: Cofactor biosynthesis. Proteins placed by automatic annotation (unreviewed entries).

Other members. Genes: GBRI009847 (A0A1A9W8B0), GBRI011432 (A0A1A9W9R8)
